AGORA2 Butyrivibrio crossotus DSM 2876: Pyruvate metabolism
Organism: Butyrivibrio crossotus DSM 2876
11 reactions and 12 genes.

- Acetaldehyde + Coenzyme A + Nicotinamide adenine dinucleotide <-> Acetyl-CoA + proton + Nicotinamide adenine dinucleotide - reduced in the cytosol. acetaldehyde dehydrogenase (acetylating) (EC 1.2.1.10), encoded by 511680.4.peg.2235.
- Acetyl-CoA + Carboxybiotin-carboxyl-carrier protein -> Holocarboxylase (biotin covalent bound to Lys residue of apoC) + Malonyl-CoA in the cytosol. Acetyl-CoA:carbon-dioxide ligase (ADP-forming) (EC 6.4.1.2), encoded by 511680.4.peg.702 or 511680.4.peg.732 or 511680.4.peg.85.
- Acetyl-CoA + hydrogenphosphate <-> Acetyl phosphate + Coenzyme A in the cytosol. phosphotransacetylase (EC 2.3.1.8), encoded by 511680.4.peg.48.
- Acetate + ATP <-> Acetyl phosphate + ADP in the cytosol. acetate kinase (EC 2.7.2.1), encoded by 511680.4.peg.47.
- D-Glyceraldehyde + proton + Nicotinamide adenine dinucleotide - reduced <-> Glycerol + Nicotinamide adenine dinucleotide in the cytosol. alcohol dehydrogenase (glycerol) (EC 1.1.1.1), encoded by 511680.4.peg.2235.
- Water + (R)-S-lactoylglutathionate(1-) -> Reduced glutathione + proton + D-lactate in the cytosol. Hydroxyacylglutathione Hydrolase (EC 3.1.2.6), encoded by 511680.4.peg.920.
- 2 Ferricytochrome c + D-lactate -> 2 Ferrocytochrome C + 2 proton + Pyruvate in the cytosol. D-Lactate dehydrogenase irreversible (EC 1.1.2.4, 1.1.2.5), encoded by 511680.4.peg.560.
- D-lactate + Nicotinamide adenine dinucleotide <-> proton + Nicotinamide adenine dinucleotide - reduced + Pyruvate in the cytosol. D-Lactate Dehydrogenase (EC 1.1.1.28), encoded by 511680.4.peg.560.
- Coenzyme A + Pyruvate -> Acetyl-CoA + Formate in the cytosol. pyruvate formate lyase (EC 2.3.1.54), encoded by 511680.4.peg.1757 and 511680.4.peg.1758.
- D-lactate + Ubiquinone-8 -> Pyruvate + Ubiquinol-8 in the cytosol. D-lactate dehydrogenase (EC 1.1.2.4), encoded by 511680.4.peg.560.
- Dihydroxyacetone phosphate -> methylglyoxal + hydrogenphosphate in the cytosol. Methylglyoxal Synthase (EC 4.2.3.3), encoded by 511680.4.peg.1253 or 511680.4.peg.1527.